# Amino acid metabolism > biosynthesis > serine family > glycine > serine hydroxymethyltransferase (SHM)

Organism: Cenchrus purpureus
Source: MapMan bin assignment (PLAZA 5.0)

Genes assigned to this bin (4):
- GWHGAORA042133
- GWHGAORA045628
- GWHGAORA002509
- GWHGAORA037425

Identifier: 4.1.4.3.1
Parent bin: Amino acid metabolism > biosynthesis > serine family > glycine
